L-isoleucine biosynthesis IV in Roseitalea porphyridii
Subsystem of Roseitalea-porphyridii (paromita98/RECONSTRUCTION-OF-GENOME-SCALE-METABOLIC-MODEL), a genome-scale metabolic model of Roseitalea porphyridii. It holds 19 reactions and 11 genes.

1. Propanoate:CoA ligase (AMP-forming) (rxn00674_c0), EC 6.2.1.17
   ATP + CoA + Propionate => PPi + H+ + AMP + Propionyl-CoA  (cytosol)
   Genes: NZ_CP036532_1_2948492_2946648 or NZ_CP036532_1_3355123_3353513 or NZ_CP036532_1_3465221_3463275

2. L-Leucine:2-oxoglutarate aminotransferase (rxn00806_c0), EC 2.6.1.42
   2-Oxoglutarate + L-Leucine <=> L-Glutamate + 4MOP  (cytosol)
   Genes: NZ_CP036532_1_2808975_2808109

3. L-Valine:2-oxoglutarate aminotransferase (rxn00903_c0), EC 2.6.1.42
   2-Oxoglutarate + L-Valine <=> L-Glutamate + 3-Methyl-2-oxobutanoate  (cytosol)
   Genes: NZ_CP036532_1_2808975_2808109

4. L-Isoleucine:2-oxoglutarate aminotransferase (rxn01575_c0), EC 2.6.1.42
   2-Oxoglutarate + L-Isoleucine <=> L-Glutamate + 3MOP  (cytosol)
   Genes: NZ_CP036532_1_2808975_2808109

5. 2,3-Dihydroxy-3-methylbutanoate hydro-lyase (rxn00898_c0), EC 4.2.1.9
   2,3-Dihydroxy-isovalerate => H2O + 3-Methyl-2-oxobutanoate  (cytosol)
   Genes: NZ_CP036532_1_2166692_2165052 or NZ_CP036532_1_573580_571772 or NZ_CP036532_1_775200_773545

6. ATP:propanoate adenylyltransferase (rxn00986_c0), EC 6.2.1.17
   ATP + Propionate => PPi + Propionyladenylate  (cytosol)
   Genes: NZ_CP036532_1_2948492_2946648 or NZ_CP036532_1_3355123_3353513 or NZ_CP036532_1_3465221_3463275

7. Propionyladenylate:CoA propionyltransferase (rxn00675_c0), EC 6.2.1.17
   CoA + Propionyladenylate => H+ + AMP + Propionyl-CoA  (cytosol)
   Genes: NZ_CP036532_1_2948492_2946648 or NZ_CP036532_1_3355123_3353513 or NZ_CP036532_1_3465221_3463275

8. 2-oxobutanoate:ferredoxin 2-oxidoreductase (CoA-propionylating) (rxn05940_c0), EC 1.2.7.1, 1.2.7.2
   CoA + 2-Oxobutyrate + 2 Oxidizedferredoxin => H+ + CO2 + Propionyl-CoA + 2 Reducedferredoxin  (cytosol)

9. (R)-2,3-Dihydroxy-3-methylbutanoate hydro-lyase (rxn15467_c0), EC 4.2.1.9
   (2R)-2,3-dihydroxy-3-methylbutanoate => H2O + 3-Methyl-2-oxobutanoate  (cytosol)
   Genes: NZ_CP036532_1_2166692_2165052 or NZ_CP036532_1_573580_571772 or NZ_CP036532_1_775200_773545

10. pyruvate:pyruvate acetaldehydetransferase (decarboxylating) (rxn00003_c0), EC 2.2.1.6, 4.1.3.18
   H+ + 2 Pyruvate => CO2 + ALCTT  (cytosol)
   Genes: NZ_CP036532_1_2675862_2674126 or NZ_CP036532_1_3106745_3105153

11. 2-Acetolactate pyruvate-lyase (carboxylating) (rxn02185_c0), EC 2.2.1.6, 4.1.3.18
   ALCTT + TPP <=> Pyruvate + 2-Hydroxyethyl-ThPP  (cytosol)
   Genes: NZ_CP036532_1_2675862_2674126 or NZ_CP036532_1_3106745_3105153

12. pyruvate:thiamin diphosphate acetaldehydetransferase (decarboxylating) (rxn00011_c0), EC 2.2.1.6, 4.1.3.18
   H+ + Pyruvate + TPP => CO2 + 2-Hydroxyethyl-ThPP  (cytosol)
   Genes: (NZ_CP036532_1_2675862_2674126 or NZ_CP036532_1_3106745_3105153) and NZ_CP036532_1_907990_908997

13. (S)-2-Aceto-2-hydroxybutanoate pyruvate-lyase (carboxylating) (rxn03194_c0), EC 2.2.1.6, 4.1.3.18
   2-Hydroxyethyl-ThPP + 2-Oxobutyrate <=> TPP + 2-Aceto-2-hydroxybutanoate  (cytosol)
   Genes: NZ_CP036532_1_2675862_2674126 or NZ_CP036532_1_3106745_3105153

14. (S)-2-Acetolactate pyruvate-lyase (carboxylating) (rxn15491_c0), EC 2.2.1.6, 4.1.3.18
   TPP + (2S)-2-hydroxy-2-methyl-3-oxobutanoate <=> Pyruvate + 2-Hydroxyethyl-ThPP  (cytosol)
   Genes: NZ_CP036532_1_2675862_2674126 or NZ_CP036532_1_3106745_3105153

15. pyruvate:2-oxobutanoate acetaldehydetransferase (decarboxylating) (rxn08043_c0), EC 2.2.1.6, 4.1.3.18
   H+ + Pyruvate + 2-Oxobutyrate => CO2 + 2-Aceto-2-hydroxybutanoate  (cytosol)
   Genes: NZ_CP036532_1_2675862_2674126 or NZ_CP036532_1_3106745_3105153

16. ketol-acid reductoisomerase (2-Acetolactate) (rxn08764_c0), EC 1.1.1.86, 1.1.1.89
   H+ + NADPH + 2-Aceto-2-hydroxybutanoate <=> NADP + 2,3-Dihydroxy-3-methylvalerate  (cytosol)
   Genes: NZ_CP036532_1_2665002_2663986

17. (R)-2,3-Dihydroxy-3-methylpentanoate hydro-lyase (rxn03437_c0), EC 4.2.1.9
   2,3-Dihydroxy-3-methylvalerate => H2O + 3MOP  (cytosol)
   Genes: NZ_CP036532_1_2166692_2165052 or NZ_CP036532_1_573580_571772 or NZ_CP036532_1_775200_773545

18. dihydroxy-acid dehydratase (2,3-dihydroxy-3-methylpentanoate) (rxn09889_c0), EC 4.2.1.9
   2,3-Dihydroxy-3-methylvalerate => H2O + (R)-2-Oxo-3-methylpentanoate  (cytosol)
   Genes: NZ_CP036532_1_2166692_2165052 or NZ_CP036532_1_573580_571772 or NZ_CP036532_1_775200_773545

19. pyruvate:pyruvate acetaldehydetransferase (decarboxylating) (rxn15021_c0), EC 2.2.1.6, 4.1.3.18
   H+ + 2 Pyruvate => CO2 + (2S)-2-hydroxy-2-methyl-3-oxobutanoate  (cytosol)
   Genes: NZ_CP036532_1_2675862_2674126 or NZ_CP036532_1_3106745_3105153